A KEGG organism pathway
Organism: Candidatus Sulfuricurvum sp. RIFRC-1 (Prokaryotes > Bacteria > Campylobacterota > Sulfuricurvum)
The steps and any description are KEGG's general ones. This genome's genes are matched to them by orthology.

## Reaction sequence 1 (genes listed for only part of it)
1) 3-Phospho-D-glycerate => 3-Phosphonooxypyruvate. 3-Phospho-D-glycerate + NAD+ <=> 3-Phosphonooxypyruvate + NADH + H+ (R01513, EC 1.1.1.95). Catalysed by D-3-phosphoglycerate dehydrogenase / 2-oxoglutarate reductase: B649_07660.
2) 3-Phosphonooxypyruvate => O-Phospho-L-serine. Reaction R04173. No gene is listed for this step.
3) O-Phospho-L-serine => L-Serine. O-Phospho-L-serine + H2O <=> L-Serine + Orthophosphate (R00582, EC 3.1.3.3). Catalysed by phosphoserine phosphatase: B649_09020.

## Reaction sequence 2 (genes listed for only part of it)
1) Formaldehyde => Glycerone. Reaction R01440. No gene is listed for this step.
2) Glycerone => Glycerone phosphate. Reaction R01011. No gene is listed for this step.
3) Glycerone phosphate <=> D-Fructose 1,6-bisphosphate. D-Fructose 1,6-bisphosphate <=> Glycerone phosphate + D-Glyceraldehyde 3-phosphate (R01068, EC 4.1.2.13). Catalysed by fructose-bisphosphate aldolase, class II: B649_03135.
4) D-Fructose 1,6-bisphosphate => D-Fructose 6-phosphate. D-Fructose 1,6-bisphosphate + H2O <=> D-Fructose 6-phosphate + Orthophosphate (R00762, EC 3.1.3.11). Catalysed by fructose-1,6-bisphosphatase I: B649_05855.

## Further reactions
- Glycine => L-Serine. 5,10-Methylenetetrahydrofolate + Glycine + H2O <=> Tetrahydrofolate + L-Serine (R00945, EC 2.1.2.1). Catalysed by glycine hydroxymethyltransferase: B649_04960.
- 2-Phospho-D-glycerate <=> Phosphoenolpyruvate. 2-Phospho-D-glycerate <=> Phosphoenolpyruvate + H2O (R00658, EC 4.2.1.11). Catalysed by enolase 1/2/3: B649_00385.
- Oxaloacetate => (S)-Malate. (S)-Malate + NAD+ <=> Oxaloacetate + NADH + H+ (R00342, EC 1.1.1.37). Catalysed by malate dehydrogenase: B649_06125.
- Acetate <=> Acetyl phosphate. ATP + Acetate <=> ADP + Acetyl phosphate (R00315, EC 2.7.2.1). Catalysed by acetate kinase: B649_05425.
- Acetyl phosphate <=> Acetyl-CoA. Acetyl-CoA + Orthophosphate <=> CoA + Acetyl phosphate (R00230, EC 2.3.1.8). Catalysed by phosphate acetyltransferase: B649_05430.
- Acetate <=> Acetyl-CoA. ATP + Acetate + CoA <=> AMP + Diphosphate + Acetyl-CoA (R00235, EC 6.2.1.1). Catalysed by acetyl-CoA synthetase: B649_03590.
- (2R)-3-Sulfolactate => 3-Sulfopyruvate. (2R)-3-Sulfolactate + NAD+ <=> 3-Sulfopyruvate + NADH + H+ (R07136, EC 1.1.1.37). Catalysed by malate dehydrogenase: B649_06125.
- D-Fructose 6-phosphate => D-Fructose 1,6-bisphosphate. ATP + D-Fructose 6-phosphate <=> ADP + D-Fructose 1,6-bisphosphate (R00756, EC 2.7.1.11). Catalysed by 6-phosphofructokinase 1: B649_08995.
- L-Serine => 5,10-Methylenetetrahydromethanopterin. L-Serine + 5,6,7,8-Tetrahydromethanopterin <=> 5,10-Methylenetetrahydromethanopterin + Glycine + H2O (R09099, EC 2.1.2.1). Catalysed by glycine hydroxymethyltransferase: B649_04960.
- 2-Phospho-D-glycerate <=> 3-Phospho-D-glycerate (R01518, EC 5.4.2.12). Catalysed by 2,3-bisphosphoglycerate-independent phosphoglycerate mutase: B649_01640.
- CO2 => Formate. Formate + NADP+ <=> CO2 + NADPH + H+ (R00134, EC 1.17.1.10). Catalysed by formate dehydrogenase (NADP+) beta subunit: B649_01165.
- Formate => CO2. Formate + NAD+ <=> H+ + CO2 + NADH (R00519, EC 1.17.1.9). Catalysed by formate dehydrogenase major subunit: B649_00905.
- Pyruvate => Phosphoenolpyruvate. ATP + Pyruvate + H2O <=> AMP + Phosphoenolpyruvate + Orthophosphate (R00199, EC 2.7.9.2). Catalysed by pyruvate, water dikinase: B649_04315.

## Compounds on the reference map, across all species
CO2; Pyruvate; Acetyl-CoA; Acetate; Oxaloacetate; Glycine; Glyoxylate; Formate; L-Serine; Formaldehyde; Phosphoenolpyruvate; L-Tyrosine; D-Fructose 6-phosphate; Tetrahydrofolate; Glycerone phosphate; D-Glyceraldehyde 3-phosphate; Methanol; 5,10-Methylenetetrahydrofolate; (S)-Malate; Hydroxypyruvate; Glycerone; 3-Phospho-D-glycerate; D-Ribulose 5-phosphate; Methylamine; Acetyl phosphate; D-Xylulose 5-phosphate; CO; D-Glycerate; 2-Oxoadipate; D-Fructose 1,6-bisphosphate; Tyramine; Dimethylamine; Trimethylamine; Sulfoacetaldehyde; 2-Phospho-D-glycerate; Methanofuran; Coenzyme F420; Formylmethanofuran; O-Phospho-L-serine; S-Formylglutathione; N-Methyl-L-glutamate; Reduced coenzyme F420; Trimethylamine N-oxide; 5,6,7,8-Tetrahydromethanopterin; 5-Formyl-5,6,7,8-tetrahydromethanopterin; Methane; 3-Phosphonooxypyruvate; Coenzyme M; 2-(Methylthio)ethanesulfonate; 5,10-Methenyltetrahydromethanopterin; L-Malyl-CoA; 5,10-Methylenetetrahydromethanopterin; 5-Methyl-5,6,7,8-tetrahydromethanopterin; Coenzyme B; 5-Amino-6-(1-D-ribitylamino)uracil; Coenzyme M 7-mercaptoheptanoylthreonine-phosphate heterodisulfide; 3-Sulfopyruvate; D-arabino-Hex-3-ulose 6-phosphate; (2R)-O-Phospho-3-sulfolactate; (2R)-3-Sulfolactate; S-(Hydroxymethyl)glutathione; (R)-(Homo)2-citrate; 2-Oxopimelate; 2-Oxosuberate; 7-Oxoheptanoic acid; 7-Mercaptoheptanoic acid; 7-Mercaptoheptanoylthreonine; (-)-threo-Iso(homo)2-citrate; (R)-(Homo)3-citrate; (-)-threo-Iso(homo)3-citrate; 5-Methyl-H4SPT; Tetrahydrosarcinapterin; Coenzyme F420-3; Coenzyme F420-1; Coenzyme F420-0; 7,8-Didemethyl-8-hydroxy-5-deazariboflavin; (2S)-Lactyl-2-diphospho-5'-guanosine; (2S)-2-Phospholactate; cis-(Homo)2-aconitate; cis-(Homo)3-aconitate; gamma-Glutamyltyramine; (5-Formylfuran-3-yl)methyl phosphate; [5-(Aminomethyl)furan-3-yl]methyl phosphate; [5-(Aminomethyl)furan-3-yl]methyl diphosphate; (4-{4-[2-(gamma-L-Glutamylamino)ethyl]phenoxymethyl}furan-2-yl)methanamine; 5-Amino-5-(4-hydroxybenzyl)-6-(D-ribitylimino)-5,6-dihydrouracil; Dehydro coenzyme F420-0; Enolpyruvoyl-2-diphospho-5'-guanosine

This pathway is Methane metabolism - Candidatus Sulfuricurvum sp. RIFRC-1.
KEGG pathway sulr00680
Class: Metabolism > Energy metabolism

Methane is metabolized principally by methanotrophs and methanogens in the global carbon cycle. Methanotrophs consume methane as the only source of carbon, while methanogens produce methane as a metabolic byproduct. Methylotrophs, which are microorganisms that can obtain energy for growth by oxidizing one-carbon compounds, such as methanol and methane, are situated between methanotrophs and methanogens. Methanogens can obtain energy for growth by converting a limited number of substrates to methane under anaerobic conditions. Three types of methanogenic pathways are known: CO2 to methane, methanol to methane, and acetate to methane. Methanogens use 2-mercaptoethanesulfonate (CoM; coenzyme M) as the terminal methyl carrier in methanogenesis and have four enzymes for CoM biosynthesis. Coenzyme B-Coenzyme M heterodisulfide reductase (Hdr), requiring for the final reaction steps of methanogenic pathway, is divided into two types: cytoplasmic HdrABC in most methanogens and membrane-bound HdrED in Methanosarcina species. In methanotrophs and methyltrophs methane is oxidized to form formaldehyde, which is at the diverging point for further oxidation to CO2 for energy source and assimilation for biosynthesis. There are three pathways that convert formaldehyde to C2 or C3 compounds: serine pathway, ribulose monophosphate pathway, and xylulose monophosphate pathway. The first two pathways are found in prokaryotes and the third is found in yeast. As a special case of methylotrophs, various amines can be used as carbon sources in trimethylamine metabolism.

## Related pathways
- Glycolysis / Gluconeogenesis; Pentose phosphate pathway; Glycine, serine and threonine metabolism; Lysine biosynthesis; Glyoxylate and dicarboxylate metabolism; Other carbon fixation pathways; Riboflavin metabolism; Folate biosynthesis; Nitrogen metabolism; Sulfur metabolism
